Organism: Arabidopsis thaliana
Source: MapMan bin assignment (MapMan store resource 532)

Subgroup 1 (3):
PLDALPHA1, PLDALPHA2, PLDALPHA3

Subgroup 2 (4):
- PLDGAMMA3 (phospholipase D gamma 3)
- PLDGAMMA1 (phospholipase D gamma 1)
- PLDBETA2 (phospholipase D beta 2)
- PLDGAMMA2 (phospholipase D gamma 2)

Subgroup 3 (1):
- PLDDELTA (phospholipase D delta)

Subgroup 4 (1):
- PLDEPSILON (phospholipase D alpha 4)

Subgroup 5 (2):
- PLDP1 (phospholipase D P1)
- PLDP2 (phospholipase D P2)

MapMan bin: Lipid metabolism > glycerolipid metabolism > glycerolipid degradation > phospholipase activities > phospholipase D activities
Identifier: 5.2.10.2.4
Parent bin: Lipid metabolism > glycerolipid metabolism > glycerolipid degradation > phospholipase activities
Child terms with annotated genes: Lipid metabolism > glycerolipid metabolism > glycerolipid degradation > phospholipase activities > phospholipase D activities > phospholipase D (PLD-alpha) (3); Lipid metabolism > glycerolipid metabolism > glycerolipid degradation > phospholipase activities > phospholipase D activities > phospholipase D (PLD-beta/gamma) (4); Lipid metabolism > glycerolipid metabolism > glycerolipid degradation > phospholipase activities > phospholipase D activities > phospholipase D (PLD-delta) (1); Lipid metabolism > glycerolipid metabolism > glycerolipid degradation > phospholipase activities > phospholipase D activities > phospholipase D (PLD-epsilon) (1); Lipid metabolism > glycerolipid metabolism > glycerolipid degradation > phospholipase activities > phospholipase D activities > phospholipase D (PLD-zeta) (2)
